Beta-ketoadipate pathway in Lentzea aerocolonigenes

Class: Aromatic compound metabolism. Proteins placed by automatic annotation (unreviewed entries).

Sub-pathway: 5-oxo-4,5-dihydro-2-furylacetate from catechol
Step 3 of 3: muconolactone Delta-isomerase (EC 5.3.3.4). Genes: UK23_46235 (A0A0F0GFM0)
  (S)-muconolactone = (4,5-dihydro-5-oxofuran-2-yl)-acetate [RHEA:12348]
